A KEGG organism pathway
Organism: Dickeya fangzhongdai DSM 101947 (Prokaryotes > Bacteria > Enterobacteria > Dickeya)
Genes are placed on KEGG's reference pathway by orthology. The organism may not use every step.

[Genes]
  CVE23_14110: flagellar hook-basal body complex protein FliE [K02408]
  CVE23_14115: flagellar M-ring protein FliF [K02409]
  CVE23_14120: flagellar motor switch protein FliG [K02410]
  CVE23_14125: flagellar assembly protein FliH [K02411]
  fliI (CVE23_14130): flagellum-specific ATP synthase FliL [K02412; EC 7.4.2.8]
  fliJ (CVE23_14135): flagella biosynthesis chaperone FliJ [K02413]
  CVE23_14140: flagellar hook-length control protein FliK [K02414]
  CVE23_14145: flagellar basal body-associated protein FliL [K02415]
  CVE23_14150: flagellar motor switch protein FliM [K02416]
  CVE23_14155: flagellar motor switch protein FliN [K02417]
  fliO (CVE23_14160): flagellar biosynthetic protein FliO [K02418]
  fliP (CVE23_14165): flagellar biosynthetic protein FliP [K02419]
  fliQ (CVE23_14170): flagellar biosynthetic protein FliQ [K02420]
  fliR (CVE23_14175): flagellar type III secretion system protein FliR [K02421]
  CVE23_02615: flagellar protein FlhE [K03516]
  CVE23_14250: flagellar protein FlhE [K03516]
  flhB (CVE23_14260): flagellar type III secretion system protein FlhB [K02401]
  CVE23_14235: flagellar basal body P-ring formation protein FlgA [K02386]
  CVE23_14230: flagellar basal body rod protein FlgB [K02387]
  flgC (CVE23_14225): flagellar basal body rod protein FlgC [K02388]
  CVE23_14220: flagellar hook assembly protein FlgD [K02389]
  flgE (CVE23_14215): flagellar hook protein FlgE [K02390]
  flgF (CVE23_14210): flagellar basal body rod protein FlgF [K02391]
  flgG (CVE23_14205): flagellar basal-body rod protein FlgG [K02392]
  CVE23_14200: flagellar basal body L-ring protein FlgH [K02393]
  flgI (CVE23_14195): flagellar basal body P-ring protein FlgI [K02394]
  flgJ (CVE23_14190): flagellar assembly peptidoglycan hydrolase FlgJ [K02395]
  CVE23_14185: flagellar hook-associated protein FlgK [K02396]
  flgL (CVE23_14180): flagellar hook-filament junction protein FlgL [K02397]
  CVE23_14090: flagellin FliC [K02406]
  CVE23_14095: flagellar filament capping protein FliD [K02407]
  fliS (CVE23_14100): flagella export chaperone FliS [K02422]
  CVE23_14105: flagellar biosynthesis protein FliT [K02423]
  motA (CVE23_14305): flagellar motor stator protein MotA [K02556]
  CVE23_14300: motility protein MotB [K02557]
  CVE23_14240: anti-sigma-28 factor FlgM [K02398]
  CVE23_14245: flagellar biosynthesis protein FlgN [K02399]
  CVE23_01380: amino acid ABC transporter substrate-binding protein [K02424]
  CVE23_14050: flagellar regulatory protein FliZ [K02425]
  CVE23_03475: RNA polymerase sigma factor RpoD [K03086]
  CVE23_14315: flagellar transcriptional regulator FlhD [K02403]
  CVE23_14310: flagellar transcriptional regulator FlhC [K02402]
  CVE23_01575: RNA polymerase sigma-54 factor [K03092]
  fliA (CVE23_14055): RNA polymerase sigma factor FliA [K02405]

The pathway described above: Flagellar assembly - Dickeya fangzhongdai DSM 101947
KEGG pathway dfn02040
Class: Cellular Processes > Cell motility
